Protein homeostasis > protein quality control > ribosome-associated chaperone activities > NAC chaperone heterodimer > subunit beta
Olea europaea, MapMan bin assignment (PLAZA 5.0)

Identifier: 19.1.2.1.2
Parent bin: Protein homeostasis > protein quality control > ribosome-associated chaperone activities > NAC chaperone heterodimer

Genes assigned to this bin (8):
- Oeu004246.1
- Oeu033662.1
- Oeu037823.1
- Oeu042291.3
- Oeu048513.1
- Oeu048514.1
- Oeu048516.1
- Oeu050135.1
